L-methionine biosynthesis via de novo pathway in Nocardioides panzhihuensis

Class: Amino-acid biosynthesis. Proteins placed by automatic annotation (unreviewed entries).

Sub-pathway: L-homoserine from L-aspartate
Step 1 of 3: aspartate kinase (EC 2.7.2.4). Genes: BJ988_005233 (A0A7Z0IV22)
  L-aspartate + ATP = 4-phospho-L-aspartate + ADP [RHEA:23776]
Step 2 of 3: aspartate-semialdehyde dehydrogenase (EC 1.2.1.11). Genes: asd (BJ988_005234, A0A7Z0IV21)
  L-aspartate 4-semialdehyde + phosphate + NADP(+) = 4-phospho-L-aspartate + NADPH + H(+) [RHEA:24284]
Step 3 of 3: homoserine dehydrogenase (EC 1.1.1.3). Genes: BJ988_003663 (A0A7Z0DNS3)
  L-homoserine + NAD(+) = L-aspartate 4-semialdehyde + NADH + H(+) [RHEA:15757]
  L-homoserine + NADP(+) = L-aspartate 4-semialdehyde + NADPH + H(+) [RHEA:15761]

Sub-pathway: L-methionine from L-homocysteine (MetH route)
Step 1 of 1: methionine synthase (EC 2.1.1.13). Genes: BJ988_001791 (A0A7Z0DKN8)
  (6S)-5-methyl-5,6,7,8-tetrahydrofolate + L-homocysteine = (6S)-5,6,7,8-tetrahydrofolate + L-methionine [RHEA:11172]
